# RNA biosynthesis > organelle machinery > RNA polymerase activities > plastid-encoded RNA polymerase (PEP) complex > regulatory co-factor components > component TAC13

Organism: Sequoiadendron giganteum
Source: MapMan bin assignment (PLAZA 5.0)

Genes assigned to this bin (1):
- SEGI_13087

Identifier: 15.6.1.2.3.4
Parent bin: RNA biosynthesis > organelle machinery > RNA polymerase activities > plastid-encoded RNA polymerase (PEP) complex > regulatory co-factor components
